tetrapyrrole synthesis > protoporphyrin IX oxidase
Physcomitrium patens, MapMan bin assignment (MapMan 3, cosmoss V1.6)

Identifier: 19.9
Parent bin: tetrapyrrole synthesis

Genes assigned to this bin (3):
- Pp1s28_304V6.1
- Pp1s45_76V6.1
- Pp1s45_76V6.2
